A KEGG organism pathway
Organism: Nocardioides rotundus (Prokaryotes > Bacteria > Actinomycetota > Nocardioides)
Derived from the reference map by orthology, which does not show that the pathway is active here.
Only part of this genome's gene assignments is listed here.

## Reactions
5-Oxopentanoate <=> Glutarate. 5-Oxopentanoate + NAD+ + H2O <=> Glutarate + NADH + H+ (R02401, EC 1.2.1.20). Catalysed by succinate-semialdehyde dehydrogenase / glutarate-semialdehyde dehydrogenase: K8W59_04915, K8W59_08475, K8W59_12855.
(S)-2-Hydroxyglutarate => 2-Oxoglutarate. (S)-2-Hydroxyglutarate + Quinone <=> 2-Oxoglutarate + Hydroquinone (R12217, EC 1.1.5.13). Catalysed by (S)-2-hydroxyglutarate dehydrogenase: lhgO (K8W59_02950), lhgO (K8W59_19985).
Glutaryl-CoA => Crotonoyl-CoA. Glutaryl-CoA + Electron-transferring flavoprotein <=> Crotonoyl-CoA + Reduced electron-transferring flavoprotein + CO2 (R02488, EC 1.3.8.6). Catalysed by glutaryl-CoA dehydrogenase: K8W59_18480.
Crotonoyl-CoA => (S)-3-Hydroxybutanoyl-CoA. (S)-3-Hydroxybutanoyl-CoA <=> Crotonoyl-CoA + H2O (R03026, EC 4.2.1.17). Catalysed by enoyl-CoA hydratase: K8W59_10905; 3-hydroxyacyl-CoA dehydrogenase / enoyl-CoA hydratase / 3-hydroxybutyryl-CoA epimerase: K8W59_00735.
(S)-3-Hydroxybutanoyl-CoA <=> Acetoacetyl-CoA. (S)-3-Hydroxybutanoyl-CoA + NAD+ <=> Acetoacetyl-CoA + NADH + H+ (R01975, EC 1.1.1.35). Catalysed by 3-hydroxyacyl-CoA dehydrogenase / enoyl-CoA hydratase / 3-hydroxybutyryl-CoA epimerase: K8W59_00735.
Acetoacetyl-CoA => Acetyl-CoA. 2 Acetyl-CoA <=> CoA + Acetoacetyl-CoA (R00238, EC 2.3.1.9). Catalysed by acetyl-CoA C-acetyltransferase: K8W59_00730, K8W59_09700, K8W59_10995, K8W59_14535, K8W59_19810.
L-Lysine <=> D-Lysine (R00460, EC 5.1.1.10). Catalysed by amino-acid racemase: K8W59_15300.
Enzyme N6-(dihydrolipoyl)lysine => Enzyme N6-(lipoyl)lysine. Enzyme N6-(dihydrolipoyl)lysine + NAD+ <=> Enzyme N6-(lipoyl)lysine + NADH + H+ (R07618, EC 1.8.1.4). Catalysed by dihydrolipoyl dehydrogenase: lpdA (K8W59_06920), lpdA (K8W59_12475).
L-Lysine <=> (3S)-3,6-Diaminohexanoate (R00461, EC 5.4.3.2). Catalysed by lysine 2,3-aminomutase: K8W59_08685.
(3S)-3,6-Diaminohexanoate <=> (3S,5S)-3,5-Diaminohexanoate (R03275, EC 5.4.3.3). Catalysed by beta-lysine 5,6-aminomutase alpha subunit: K8W59_08670; beta-lysine 5,6-aminomutase beta subunit: K8W59_08665.
(3S,5S)-3,5-Diaminohexanoate <=> (S)-5-Amino-3-oxohexanoic acid. (3S,5S)-3,5-Diaminohexanoate + H2O + NAD+ <=> (S)-5-Amino-3-oxohexanoic acid + Ammonia + NADH + H+ (R03349, EC 1.4.1.11). Catalysed by L-erythro-3,5-diaminohexanoate dehydrogenase: K8W59_08680.
(S)-5-Amino-3-oxohexanoic acid => Acetoacetate + L-3-Aminobutyryl-CoA. (S)-5-Amino-3-oxohexanoic acid + Acetyl-CoA <=> L-3-Aminobutyryl-CoA + Acetoacetate (R10564, EC 2.3.1.247). Catalysed by 3-keto-5-aminohexanoate cleavage enzyme: K8W59_15530.
L-3-Aminobutyryl-CoA => Crotonoyl-CoA. L-3-Aminobutyryl-CoA <=> Crotonoyl-CoA + Ammonia (R03030, EC 4.3.1.14). Catalysed by 3-aminobutyryl-CoA ammonia-lyase: K8W59_08660.
L-Lysine => N6-(L-1,3-Dicarboxypropyl)-L-lysine. N6-(L-1,3-Dicarboxypropyl)-L-lysine + NAD+ + H2O <=> L-Lysine + 2-Oxoglutarate + NADH + H+ (R00715, EC 1.5.1.7). Catalysed by saccharopine dehydrogenase (NAD+, L-lysine forming): K8W59_18355.
D-Lysine <=> (2R,5S)-2,5-Diaminohexanoate (R02852, EC 5.4.3.3). Catalysed by beta-lysine 5,6-aminomutase alpha subunit: K8W59_08670; beta-lysine 5,6-aminomutase beta subunit: K8W59_08665.

The pathway described above: Lysine degradation - Nocardioides rotundus
KEGG pathway nro00310
Class: Metabolism > Amino acid metabolism
